L-methionine biosynthesis via de novo pathway in Aureimonas pseudogalii

Class: Amino-acid biosynthesis. Proteins placed by automatic annotation (unreviewed entries).

Sub-pathway: L-homocysteine from O-succinyl-L-homoserine
Step 1 of 1. Genes: metZ (GGR04_001256, A0A7W6E9X0)
  O-succinyl-L-homoserine + hydrogen sulfide = L-homocysteine + succinate [RHEA:27826]

Sub-pathway: L-homoserine from L-aspartate
Step 1 of 3: aspartate kinase (EC 2.7.2.4). Genes: GGR04_000045 (A0A7W6EEB5)
  L-aspartate + ATP = 4-phospho-L-aspartate + ADP [RHEA:23776]
Step 2 of 3: aspartate-semialdehyde dehydrogenase (EC 1.2.1.11). Genes: asd (GGR04_000351, A0A7W6H2D6)
  L-aspartate 4-semialdehyde + phosphate + NADP(+) = 4-phospho-L-aspartate + NADPH + H(+) [RHEA:24284]

Sub-pathway: L-methionine from L-homocysteine (MetH route)
Step 1 of 1: methionine synthase (EC 2.1.1.13). Genes: GGR04_000581 (A0A7W6E8L4)
  (6S)-5-methyl-5,6,7,8-tetrahydrofolate + L-homocysteine = (6S)-5,6,7,8-tetrahydrofolate + L-methionine [RHEA:11172]

Sub-pathway: O-acetyl-L-homoserine from L-homoserine
Step 1 of 1: homoserine O-acetyltransferase (EC 2.3.1.31). Genes: metXA (GGR04_000087, A0A7W6EA62)
  L-homoserine + acetyl-CoA = O-acetyl-L-homoserine + CoA [RHEA:13701]

Not placed at a step:
Other members. Genes: GGR04_003069 (A0A7W6MKU4)
